CDP-diacylglycerol biosynthesis in Actinomadura litoris

Class: Phospholipid metabolism. Proteins placed by automatic annotation (unreviewed entries).

Sub-pathway: CDP-diacylglycerol from sn-glycerol 3-phosphate
Step 3 of 3: phosphatidate cytidylyltransferase (EC 2.7.7.41). Genes: GNZ18_35990 (A0A7K1LC01)
  a 1,2-diacyl-sn-glycero-3-phosphate + CTP + H(+) = a CDP-1,2-diacyl-sn-glycerol + diphosphate [RHEA:16229]
